Organism: Chenopodium quinoa
Source: MapMan bin assignment (MapMan store resource 546)

Genes assigned to this bin (2):
- aur62003740-ra
- aur62002055-ra

MapMan bin: Protein biosynthesis > organelle machinery > mitochondrial ribosome biogenesis > large ribosomal subunit proteome > component uL11m
Identifier: 17.6.1.2.9
Parent bin: Protein biosynthesis > organelle machinery > mitochondrial ribosome biogenesis > large ribosomal subunit proteome
